MapMan bin: Protein homeostasis > protein quality control > smallHsp holdase chaperone activities > class-C-IV protein
Species: Glycine max
Database: MapMan bin assignment (MapMan store resource 533)
Identifier: 19.1.8.4
Parent bin: Protein homeostasis > protein quality control > smallHsp holdase chaperone activities

Genes assigned to this bin (2):
- LOC100305751 (putative heat shock protein)
- LOC100797426 (18.5 kDa class I heat shock protein)
